AGORA2 Streptococcus sanguinis SK1057: Vitamin B2 metabolism
Organism: Streptococcus sanguinis SK1057
6 reactions and 12 genes.

reaction | equation | compartment | EC | gene rule | PMID
FERO: Ferroxidase | 4 Fe2+ + 4 H+ + O2 -> 4 Fe3+ + 2 H2O | cytosol | 1.16.3.1 | HMPREF9394_RS02420 | -
GTPDPK: GTP diphosphokinase | ATP + GTP -> AMP + Guanosine 3-diphosphate 5-triphosphate + H+ | cytosol | 2.7.6.5 | HMPREF9394_RS00575 or (WP_002918445.1 or HMPREF9394_RS07915 or WP_002900311.1 or WP_002923078.1 or HMPREF9394_RS05050) | -
NTD5_a: 5-Nucleotidase (dTMP) | H2O + NMN -> phosphate + N-Ribosylnicotinamide | cytosol | 3.1.3.35, 3.1.3.5, 3.1.3.89 | HMPREF9394_RS05175 | -
RBFK: Riboflavin Kinase | ATP + Riboflavin -> ADP + FMN + H+ | cytosol | 2.7.1.26 | 888821.3.1507_17_19.peg | -
FMNAT: FMN Adenylyltransferase | ATP + FMN + H+ -> FAD + Diphosphate | cytosol | 2.7.7.2 | 888821.3.1507_17_19.peg | -
FMNRx: FMN reductase | FMN + H+ + NADH -> Reduced FMN + NAD+ | cytosol | 1.5.1.29 | WP_002895552.1 or WP_002895223.1 or DQM63_RS05515 [WP_002900396.1] | -